MapMan bin: Protein translocation > mitochondrion > inner mitochondrion membrane presequence-dependent insertion system
Species: Petunia axillaris
Database: MapMan bin assignment (PLAZA 5.0)
Identifier: 23.2.5
Parent bin: Protein translocation > mitochondrion
Child terms with annotated genes: Protein translocation > mitochondrion > inner mitochondrion membrane presequence-dependent insertion system > membrane insertase (Oxa1) (2)

Protein translocation > mitochondrion > inner mitochondrion membrane presequence-dependent insertion system > membrane insertase (Oxa1) (2):
Peaxi162Scf00074g00928, Peaxi162Scf00102g01756
